A KEGG organism pathway
Organism: Colletotrichum higginsianum (Eukaryotes > Fungi > Ascomycetes > Sordariomycetes)
Genes are placed on KEGG's reference pathway by orthology. The organism may not use every step.
Only part of this genome's gene assignments is listed here.

## Genes
CH63R_07437: Ab-hydrolase associated lipase region [K01052; EC 3.1.1.13]
CH63R_12984: Hydrolase [K01054; EC 3.1.1.23]
CH63R_03603: GTP cyclohydrolase 1 [K01495; EC 3.5.4.16]
CH63R_04814: Aromatic-l-amino-acid decarboxylase [K01593; EC 4.1.1.28, 4.1.1.105]
CH63R_04224: Protein kinase gsk3 [K03083; EC 2.7.11.26]
CH63R_05844: Hsp70-like protein [K03283]
CH63R_10209: Hsp70-like protein [K03283]
CH63R_13036: Heat shock protein 90 [K04079]
CH63R_01169: Mitogen-activated protein kinase [K04371; EC 2.7.11.24]
CH63R_05508: Histone deacetylase [K06067; EC 3.5.1.98]
CH63R_06911: FAT domain-containing protein [K07203; EC 2.7.11.1]
CH63R_14125: beta-tubulin [K07375]
CH63R_09213: FAD-binding domain-containing protein [K13411; EC 1.6.3.1, 1.11.1.-]

This pathway is map04900 - Colletotrichum higginsianum.
KEGG pathway chig04900
